Organism: Pedobacter hiemivivus. Proteins placed by automatic annotation (unreviewed entries).

Sub-pathway: glutaryl-CoA from L-lysine
Step 6 of 6: dihydrolipoyllysine-residue succinyltransferase (EC 2.3.1.61). Genes: odhB (EZ444_26200, A0A4R0M9Y3)
  N(6)-[(R)-dihydrolipoyl]-L-lysyl-[protein] + succinyl-CoA = N(6)-[(R)-S(8)-succinyldihydrolipoyl]-L-lysyl-[protein] + CoA [RHEA:15213]

Pathway: L-lysine degradation via saccharopine pathway (amino-acid degradation) in Pedobacter hiemivivus.
